Lipoprotein biosynthesis (diacylglyceryl transfer) in Sphingomonas zeae

Class: Protein modification. Proteins placed by automatic annotation (unreviewed entries).

Member: phosphatidylglycerol--prolipoprotein diacylglyceryl transferase (EC 2.5.1.145). Genes: lgt (HP438_17310, A0A7Y6B7C1)
  L-cysteinyl-[prolipoprotein] + a 1,2-diacyl-sn-glycero-3-phospho-(1'-sn-glycerol) = an S-1,2-diacyl-sn-glyceryl-L-cysteinyl-[prolipoprotein] + sn-glycerol 1-phosphate + H(+) [RHEA:56712]
